Organism: Petunia axillaris
Source: MapMan bin assignment (PLAZA 5.0)

Genes assigned to this bin (1):
- Peaxi162Scf00021g02523

MapMan bin: Protein homeostasis > ubiquitin-proteasome system > 26S proteasome > 19S regulatory particle > non-ATPase components > regulatory component RPN8
Identifier: 19.2.5.2.2.7
Parent bin: Protein homeostasis > ubiquitin-proteasome system > 26S proteasome > 19S regulatory particle > non-ATPase components
